A KEGG organism pathway
Organism: Staphylococcus equorum (Prokaryotes > Bacteria > Bacilli > Staphylococcus)
Projected from a reference pathway through KEGG orthologs, so not all of it need apply to this organism.
Only part of this genome's gene assignments is listed here.

## Reaction sequence 1 (genes listed for only part of it)
1. Acetyl-CoA + Oxaloacetate <=> Citrate. Citrate + CoA <=> Acetyl-CoA + H2O + Oxaloacetate (R00351, EC 2.3.3.1). Catalysed by citrate synthase: SE1039_15150.
2. Citrate <=> cis-Aconitate. Citrate <=> cis-Aconitate + H2O (R01325, EC 4.2.1.3). Catalysed by aconitate hydratase: SE1039_11780.
3. cis-Aconitate <=> Isocitrate. Isocitrate <=> cis-Aconitate + H2O (R01900, EC 4.2.1.3). Catalysed by aconitate hydratase: SE1039_11780.
4. Isocitrate => Glyoxylate. Reaction R00479.
5. Acetyl-CoA + Glyoxylate => (S)-Malate. Reaction R00472 or R00473 then R10612.
6. (S)-Malate <=> Oxaloacetate. (S)-Malate + NAD+ <=> Oxaloacetate + NADH + H+ (R00342, EC 1.1.1.37). Catalysed by malate dehydrogenase: SE1039_05180.

## Further reactions
- Acetyl-CoA => Acetoacetyl-CoA. 2 Acetyl-CoA <=> CoA + Acetoacetyl-CoA (R00238, EC 2.3.1.9). Catalysed by acetyl-CoA C-acetyltransferase: SE1039_04030, SE1039_22210.
- 2-Phosphoglycolate => Glycolate. 2-Phosphoglycolate + H2O <=> Glycolate + Orthophosphate (R01334, EC 3.1.3.18). Catalysed by phosphoglycolate phosphatase: SE1039_03860.
- Hydrogen peroxide => Oxygen. 2 Hydrogen peroxide <=> Oxygen + 2 H2O (R00009, EC 1.11.1.6). Catalysed by catalase: SE1039_01080, SE1039_01760, SE1039_11560.
- Glycine => L-Serine. 5,10-Methylenetetrahydrofolate + Glycine + H2O <=> Tetrahydrofolate + L-Serine (R00945, EC 2.1.2.1). Catalysed by glycine hydroxymethyltransferase: SE1039_18030.
- Hydroxypyruvate => D-Glycerate. D-Glycerate + NAD+ <=> Hydroxypyruvate + NADH + H+ (R01388, EC 1.1.1.26). Catalysed by glyoxylate reductase: SE1039_06910.
- Glycine => Ammonia. Glycine + Tetrahydrofolate + NAD+ <=> 5,10-Methylenetetrahydrofolate + Ammonia + CO2 + NADH + H+ (R01221, EC 1.4.1.27). Catalysed by glycine cleavage system P protein (glycine dehydrogenase) subunit 1: SE1039_13680; glycine cleavage system P protein (glycine dehydrogenase) subunit 2: SE1039_13670; dihydrolipoyl dehydrogenase: SE1039_08560, SE1039_13490; glycine cleavage system T protein (aminomethyltransferase): SE1039_13690.
- Formate <=> CO2. Formate + NAD+ <=> H+ + CO2 + NADH (R00519, EC 1.17.1.9). Catalysed by formate dehydrogenase major subunit: SE1039_19750.
- Glycolaldehyde <=> Glycolate. Glycolaldehyde + NAD+ + H2O <=> Glycolate + NADH + H+ (R01333, EC 1.2.1.21). Catalysed by lactaldehyde dehydrogenase / glycolaldehyde dehydrogenase: SE1039_21760.
- Glycolate <=> Glyoxylate. Glycolate + NAD+ <=> Glyoxylate + NADH + H+ (R00717, EC 1.1.1.26). Catalysed by glyoxylate reductase: SE1039_06910.
- L-Glutamate => L-Glutamine. ATP + L-Glutamate + Ammonia <=> ADP + Orthophosphate + L-Glutamine (R00253, EC 6.3.1.2). Catalysed by glutamine synthetase: SE1039_11400.
- D-Glycerate => 2-Phospho-D-glycerate. D-Glycerate + ATP <=> 2-Phospho-D-glycerate + ADP (R08572, EC 2.7.1.165). Catalysed by glycerate 2-kinase: SE1039_00510, SE1039_05690, SE1039_23780.
- Acetate => Acetyl-CoA. ATP + Acetate + CoA <=> AMP + Diphosphate + Acetyl-CoA (R00235, EC 6.2.1.1). Catalysed by acetyl-CoA synthetase: SE1039_01260, SE1039_15550, SE1039_23350.
- 4-Hydroxy-2-oxoglutarate <=> Pyruvate + Glyoxylate (R00470, EC 4.1.3.42). Catalysed by 2-dehydro-3-deoxyphosphogluconate aldolase / (4S)-4-hydroxy-2-oxoglutarate aldolase: SE1039_03320.
- N-Formylderivatives => Formate. Formamide + H2O <=> Formate + Ammonia (R00524, EC 3.5.1.49). Catalysed by formamidase: SE1039_01370.
- N-Formylderivatives => Formate. 10-Formyltetrahydrofolate + H2O <=> Formate + Tetrahydrofolate (R00944, EC 3.5.1.10). Catalysed by formyltetrahydrofolate deformylase: SE1039_16350.
- meso-Tartaric acid <=> 2-Hydroxy-3-oxosuccinate. meso-Tartaric acid + NAD+ <=> 2-Hydroxy-3-oxosuccinate + NADH + H+ (R02545, EC 1.1.1.93). Catalysed by tartrate dehydrogenase/decarboxylase / D-malate dehydrogenase: SE1039_00490.
- (R,R)-Tartaric acid <=> 2-Hydroxy-3-oxosuccinate. (R,R)-Tartaric acid + NAD+ <=> 2-Hydroxy-3-oxosuccinate + NADH + H+ (R06180, EC 1.1.1.93). Catalysed by tartrate dehydrogenase/decarboxylase / D-malate dehydrogenase: SE1039_00490.

This pathway is Glyoxylate and dicarboxylate metabolism - Staphylococcus equorum.
KEGG pathway seqo00630
Class: Metabolism > Carbohydrate metabolism

## Modules complete in this genome
- Glycine cleavage system (M00621)
